A KEGG organism pathway
Organism: Sus scrofa (pig) (Eukaryotes > Animals > Mammals > Artiodactyla)
Projected from a reference pathway through KEGG orthologs, so not all of it need apply to this organism.

Interactions and regulation (reference wiring, genes placed by orthology)
* Key: -> activation, -| inhibition, => induced expression, =| repressed expression, --- binding, -+- dissociation, ..> indirect effect, -/- lost interaction, ... state change.
* HPSE/HPSE2 ... SDC1
* SDC1 -> MAPK1/MAPK3 (phosphorylation, indirect effect)
* MAPK1/MAPK3 => MMP9; PLAU; PLAUR (indirect effect)
* MMP9 -| SDC1
* ERBB2 -> GRB2
* ERBB2 --- CD44
* CD44 -> VAV3/VAV2/VAV1
* CD44 --- Hyaluronic acid
* VAV3/VAV2/VAV1 -> RAC1
* GRB2 -> HRAS group (HRAS, KRAS, NRAS, RRAS, RRAS2, MRAS, 100155308 [RRAS2]) (indirect effect)
* HRAS group -> BRAF/RAF1/ARAF
* BRAF/RAF1/ARAF -> MAP2K1/MAP2K2 (phosphorylation)
* MAP2K1/MAP2K2 -> MAPK1/MAPK3 (phosphorylation)
* SRC -> HCLS1/CTTN (phosphorylation)
* COL1A2/COL1A1 -> ITGA2/ITGB1
* VTN -> ITGAV/ITGB3
* VTN --- Heparan sulfate
* Heparan sulfate --- ITGA2/ITGB1
* SDC1 -> ITGAV/ITGB3
* CD44 --- CDC42; IQGAP1
* IQGAP1 -> MAPK1/MAPK3
* MAPK1/MAPK3 phosphorylates ELK1 and ESR1
* ESR1 => CCND1
* ELK1 => CCND1
* CDC42 -> PAK1
* PAK1 --- FLNA; TIAM1
* TIAM1 -> RAC1
* RAC1 ..> PAK1
* the complex of CDC42 + IQGAP1 --- ACTG1/ACTB
* FN1 --- Heparan sulfate
* FN1 -> ITGAV/ITGB5
* Binding domain for HGF in heparin/heparan sulfate --- HGF
* HGF -> MET
* MET -> GAB1; GRB2
* BRAF/RAF1/ARAF -> MAPK1/MAPK3 (phosphorylation, indirect effect)
* GAB1 -> PIK3CD group (PIK3CD, PIK3CA, PIK3CB, PIK3CG, PIK3R3, PIK3R1, PIK3R2, PIK3R5)
* PIK3CD group -> AKT1/AKT2/AKT3 (phosphorylation, indirect effect)
* CD44 -> TIAM1; ARHGEF1; ARHGEF12
* ARHGEF12 -> RHOA
* RHOA -> PLCE1
* PLCE1 ..> ITPR1/ITPR2/ITPR3
* ITPR1/ITPR2/ITPR3 -> CAMK2B group (CAMK2B, CAMK2A, CAMK2G, CAMK2D) (indirect effect)
* CAMK2B group phosphorylates FLNA
* ARHGEF1 --- RHOA
* RHOA --- ROCK1/ROCK2
* ROCK1/ROCK2 ..> ANK1/ANK2/ANK3
* ROCK1/ROCK2 -> GAB1; SLC9A1; PPP1CB group (PPP1CB, PPP1CA, PPP1CC, PPP1R12A, PPP1R12B, PPP1R12C) (phosphorylation)
* ANK1/ANK2/ANK3 --- TIAM1
* FN1 -> ITGA5/ITGB1; SDC2
* SDC2 -> EZR; RDX; MSN
* EZR -> ACTG1/ACTB
* MSN -> ACTG1/ACTB
* RDX -> ACTG1/ACTB
* SDC1 -> WNT1
* WNT1 -> FZD2 group (FZD2, FZD3, FZD4, FZD5, FZD8, FZD6, FZD7, FZD1, FZD10, FZD9)
* FZD2 group -> CTNNB1 (indirect effect)
* CD44 --- ANK1/ANK2/ANK3
* ANK1/ANK2/ANK3 -> ITPR1/ITPR2/ITPR3
* CD44 --- NANOG; TWIST1/TWIST2
* TWIST1/TWIST2 => MIR10B/MIR10A (indirect effect)
* MIR10B/MIR10A -| HOXD10
* NANOG --- the complex of DDX5 + DROSHA; STAT3
* STAT3 => MIR21
* the complex of DDX5 + DROSHA -> MIR21
* FN1 --- Binding domain for FGF2 in heparin/heparan sulfate
* FN1 -> SDC4
* Binding domain for FGF2 in heparin/heparan sulfate --- FGF2
* FGF2 -> FGFR1
* FGFR1 -> FRS2; PLCG1/PLCG2
* PLCG1/PLCG2 -> PRKCA/PRKCB/PRKCG (indirect effect)
* FRS2 -> the complex of GRB2 + PTPN11/PTPN11B (indirect effect)
* the complex of GRB2 + PTPN11/PTPN11B -> SOS2/SOS1
* SOS2/SOS1 -> HRAS group
* HRAS group -> MAPK1/MAPK3 (phosphorylation, indirect effect)
* ITGA5/ITGB1 -> SRC
* SRC -> PTK2
* SDC4 -> PRKCA; NUDT16L1; PXN; PTK2
* the complex of EGFR + CAV1/CAV2/CAV3 ..> CD63
* Binding domain for FGF2 in heparin/heparan sulfate --- HBEGF
* FGFR1 -> MAPK1/MAPK3 (phosphorylation, indirect effect)
* HBEGF -> EGFR
* EGFR -> MAPK1/MAPK3 (phosphorylation, indirect effect)
* GPC1 -> HBEGF; FGF2
* DCN --- IGF1; EGFR; the complex of TLR2 + TLR4; ERBB2/ERBB3/ERBB4; MET
* DCN -| TGFB1
* IGF1 --- IGF1R
* IGF1R -> PIK3CD group (phosphorylation)
* PIK3CD group -> PDPK1 (indirect effect)
* AKT1/AKT2/AKT3 -> MTOR (indirect effect)
* MTOR -> RPS6KB1/RPS6KB2 (phosphorylation)
* RPS6KB1/RPS6KB2 -> RPS6
* PDPK1 -> RPS6KB1/RPS6KB2 (indirect effect)
* EGFR -> CASP3; MAPK1/MAPK3 (indirect effect)
* MAPK1/MAPK3 => CDKN1A (indirect effect)
* TGFB1 => MIR21 (indirect effect)
* MIR21 -| PDCD4
* ERBB2/ERBB3/ERBB4 -| CTNNB1; MYC; HIF1A (indirect effect)
* MYC => TFAP4
* TFAP4 -| CDKN1A
* CTNNB1 => VEGFA
* HIF1A => VEGFA
* the complex of TLR2 + TLR4 => PDCD4; TNF; IL12B (indirect effect)
* MET --- CBLC/CBL/CBLB
* CBLC/CBL/CBLB -| MYC; CTNNB1; HIF1A (indirect effect)
* CBLC/CBL/CBLB => TIMP3; THBS1 (indirect effect)
* THBS1 -| MMP2; MMP9
* MMP2 -| VEGFA
* VEGFA -| KDR
* MMP9 -| VEGFA
* TIMP3 -| MMP2; MMP9
* Heparan sulfate --- WNT1 group (WNT1, WNT2, WNT2B, WNT3A, WNT3, WNT4, WNT5B, WNT5A, WNT6, WNT7A, WNT7B, WNT8B, WNT8A, WNT9A, WNT9B, WNT10B, WNT10A, WNT11, WNT16)
* WNT1 group -> FZD2 group
* GPC3 -> IGF2; WNT1 group
* IGF2 -> IGF1R
* IGF1R -> MAPK1/MAPK3 (phosphorylation, indirect effect)
* SHH/IHH --- Heparan sulfate
* SHH/IHH -> GPC3
* SHH/IHH -+- PTCH1
* PTCH1 --- SMO
* LUM -> FASLG
* LUM -| MDM2; TGFB2
* FASLG -> FAS
* TGFB2 -> SMAD2/SMAD3 (phosphorylation, indirect effect)
* MDM2 -| TP53
* HSPG2 -> ITGA2/ITGB1; VEGFA
* HSPG2 ... HSPG2
* ITGA2/ITGB1 -> PTPN6; PRKACB/PRKACA
* PTPN6 -| KDR (dephosphorylation)
* PRKACB/PRKACA -> PTK2 (phosphorylation)
* PTK2 -> MAPK13 group (MAPK13, MAPK14, MAPK11, MAPK12)
* MAPK13 group -> HSPB2 (phosphorylation)
* VEGFA -> KDR
* Heparan sulfate --- VEGFA

Genes
* WNT2 (100516839): protein Wnt-2 [K00182]
* WNT2B (100520560): protein Wnt-2b isoform X1 [K00182]
* WNT3A (100514950): protein Wnt-3a isoform X1 [K00312]
* WNT3 (100519512): proto-oncogene Wnt-3 isoform X1 [K00312]
* WNT4 (100327037): protein Wnt-4 [K00408]
* WNT5B (100516268): LOW QUALITY PROTEIN: protein Wnt-5b [K00444]
* WNT5A (100627056): protein Wnt-5a isoform X1 [K00444]
* WNT6 (100622044): protein Wnt-6 [K00445]
* WNT7A (100153445): protein Wnt-7a [K00572]
* WNT7B (100626947): protein Wnt-7b isoform X1 [K00572]
* WNT8B (100513655): protein Wnt-8b isoform X1 [K00714]
* WNT8A (100739710): protein Wnt-8a [K00714]
* PIK3CD (100518131): phosphatidylinositol 4,5-bisphosphate 3-kinase catalytic subunit delta isoform isoform X1 [K00922; EC 2.7.1.153]
* PIK3CA (100621789): phosphatidylinositol 4,5-bisphosphate 3-kinase catalytic subunit alpha isoform [K00922; EC 2.7.1.153]
* PIK3CB (100622559): phosphatidylinositol 4,5-bisphosphate 3-kinase catalytic subunit beta isoform isoform X1 [K00922; EC 2.7.1.153]
* PIK3CG (396979): phosphatidylinositol 4,5-bisphosphate 3-kinase catalytic subunit gamma isoform [K00922; EC 2.7.1.153]
* WNT9A (100512949): protein Wnt-9a [K01064]
* WNT9B (100738655): protein Wnt-9b [K01064]
* PLCG1 (100152497): 1-phosphatidylinositol 4,5-bisphosphate phosphodiesterase gamma-1 isoform X1 [K01116; EC 3.1.4.11]
* PLAU (396985): urokinase-type plasminogen activator precursor [K01348; EC 3.4.21.73]
* WNT10B (100126276): protein Wnt-10b precursor [K01357]
* WNT10A (100623646): LOW QUALITY PROTEIN: protein Wnt-10a [K01357]
* CTSL (100515919): cathepsin L1 [K01365; EC 3.4.22.15]
* CTSV (396926): cathepsin L1 precursor [K01365; EC 3.4.22.15]
* WNT11 (100521912): protein Wnt-11 [K01384]
* MMP2 (397391): 72 kDa type IV collagenase precursor [K01398; EC 3.4.24.24]
* MMP9 (654325): matrix metalloproteinase-9 precursor [K01403; EC 3.4.24.35]
* WNT16 (100511484): protein Wnt-16 [K01558]
* CTNNB1 (397657): catenin beta-1 [K02105]
* CASP3 (397244): caspase-3 [K02187; EC 3.4.22.56]
* FZD2 (100337669): frizzled-2 precursor [K02235]
* FZD3 (100153078): frizzled-3 isoform X1 [K02329]
* FZD4 (100520319): LOW QUALITY PROTEIN: frizzled-4 [K02354]
* FZD5 (100519058): frizzled-5 [K02375]
* FZD8 (110255708): LOW QUALITY PROTEIN: frizzled-8 [K02375]
* FZD6 (100157360): frizzled-6 precursor [K02376]
* FZD7 (100513691): frizzled-7 [K02432]
* FZD1 (110262227): frizzled-1 [K02432]
* PIK3R3 (100511937): phosphatidylinositol 3-kinase regulatory subunit gamma isoform X1 [K02649]
* PIK3R1 (100623707): phosphatidylinositol 3-kinase regulatory subunit alpha isoform X2 [K02649]
* PIK3R2 (100739510): phosphatidylinositol 3-kinase regulatory subunit beta [K02649]
* PIK3R5 (396851): phosphoinositide 3-kinase regulatory subunit 5 [K02649]
* PRKCA (397184): LOW QUALITY PROTEIN: protein kinase C alpha type [K02677; EC 2.7.11.13]
* HRAS (110259208): GTPase HRas isoform X1 [K02833]
* FZD10 (100511782): frizzled-10 [K02842]
* FZD9 (100625784): frizzled-9 [K02842]
* RPS6 (100038023): small subunit ribosomal protein S6e [K02991]
* SOS2 (100156602): son of sevenless homolog 2 [K03099]
* SOS1 (100520187): son of sevenless homolog 1 isoform X1 [K03099]
* TNF (397086): tumor necrosis factor [K03156]
* WNT1 (100525462): proto-oncogene Wnt-1 [K03209]
* DROSHA (100524961): LOW QUALITY PROTEIN: ribonuclease 3 [K03685; EC 3.1.26.3]
* PLAUR (100521017): urokinase plasminogen activator surface receptor [K03985]
* PRKACB (100623628): cAMP-dependent protein kinase catalytic subunit beta isoform X1 [K04345; EC 2.7.11.11]
* PRKACA (397652): cAMP-dependent protein kinase catalytic subunit alpha isoform X1 [K04345; EC 2.7.11.11]
* EGFR (397070): epidermal growth factor receptor precursor [K04361; EC 2.7.10.1]
* FGFR1 (100153248): LOW QUALITY PROTEIN: fibroblast growth factor receptor 1 [K04362; EC 2.7.10.1]
* GRB2 (100192436): growth factor receptor-bound protein 2 [K04364]
* BRAF (100514612): serine/threonine-protein kinase B-raf isoform X6 [K04365; EC 2.7.11.1]
* RAF1 (100737448): RAF proto-oncogene serine/threonine-protein kinase isoform X1 [K04366; EC 2.7.11.1]
* MAP2K1 (100233191): dual specificity mitogen-activated protein kinase kinase 1 [K04368; EC 2.7.12.2]
* MAP2K2 (100525505): dual specificity mitogen-activated protein kinase kinase 2 [K04369; EC 2.7.12.2]
* MAPK1 (100153927): mitogen-activated protein kinase 1 [K04371; EC 2.7.11.24]
* MAPK3 (445013): mitogen-activated protein kinase 3 [K04371; EC 2.7.11.24]
* ELK1 (100522002): ETS domain-containing protein Elk-1 [K04375]
* MYC (448810): myc proto-oncogene protein [K04377]
* FASLG (396726): tumor necrosis factor ligand superfamily member 6 [K04389]
* FAS (396826): tumor necrosis factor receptor superfamily member 6 precursor [K04390]
* RAC1 (100627149): ras-related C3 botulinum toxin substrate 1 [K04392]
* CDC42 (780428): cell division control protein 42 homolog [K04393]
* PAK1 (100525766): serine/threonine-protein kinase PAK 1 [K04409; EC 2.7.11.1]
* FLNA (733585): filamin-A isoform X1 [K04437]
* MAPK13 (100155841): mitogen-activated protein kinase 13 isoform X1 [K04441; EC 2.7.11.24]
* MAPK14 (100156630): mitogen-activated protein kinase 14 isoform X1 [K04441; EC 2.7.11.24]
* MAPK11 (110260605): mitogen-activated protein kinase 11 isoform X1 [K04441; EC 2.7.11.24]
* MAPK12 (574062): mitogen-activated protein kinase 12 [K04441; EC 2.7.11.24]
* TP53 (397276): cellular tumor antigen p53 [K04451]
* AKT1 (100126861): RAC-alpha serine/threonine-protein kinase [K04456; EC 2.7.11.1]
* AKT2 (100127478): RAC-beta serine/threonine-protein kinase [K04456; EC 2.7.11.1]
* AKT3 (100513811): RAC-gamma serine/threonine-protein kinase [K04456; EC 2.7.11.1]
* SMAD2 (100155304): mothers against decapentaplegic homolog 2 [K04500]
* SMAD3 (397260): mothers against decapentaplegic homolog 3 [K04500]
* CCND1 (100738589): G1/S-specific cyclin-D1 [K04503]
* RHOA (396849): transforming protein RhoA [K04513]
* ROCK1 (397447): rho-associated protein kinase 1 [K04514; EC 2.7.11.39]
* CAMK2B (100516166): calcium/calmodulin-dependent protein kinase type II subunit beta isoform X1 [K04515; EC 2.7.11.17]
* CAMK2A (100626014): calcium/calmodulin-dependent protein kinase type II subunit alpha isoform X7 [K04515; EC 2.7.11.17]
* CAMK2G (397394): calcium/calmodulin-dependent protein kinase type II subunit gamma [K04515; EC 2.7.11.17]
* CAMK2D (397674): calcium/calmodulin-dependent protein kinase type II subunit delta [K04515; EC 2.7.11.17]
* DCN (396957): decorin precursor [K04660]
* RPS6KB1 (100127158): ribosomal protein S6 kinase beta-1 isoform X1 [K04688; EC 2.7.11.1]
* RPS6KB2 (100512153): ribosomal protein S6 kinase beta-2 isoform X1 [K04688; EC 2.7.11.1]
* STAT3 (733648): signal transducer and activator of transcription 3 [K04692]
* CBLC (100511697): Cbl proto-oncogene, E3 ubiquitin protein ligase C [K04707; EC 2.3.2.27]
* CBL (100518854): E3 ubiquitin-protein ligase CBL isoform X1 [K04707; EC 2.3.2.27]
* CBLB (100621690): E3 ubiquitin-protein ligase CBL-B isoform X1 [K04707; EC 2.3.2.27]
* ITPR1 (397454): inositol 1,4,5-trisphosphate receptor type 1 isoform X1 [K04958]
* ITPR2 (100517279): inositol 1,4,5-trisphosphate receptor type 2 isoform X1 [K04959]
* ITPR3 (100155015): inositol 1,4,5-trisphosphate receptor type 3 isoform X1 [K04960]
* ERBB2 (100516641): receptor tyrosine-protein kinase erbB-2 precursor [K05083; EC 2.7.10.1]
* ERBB3 (100525045): receptor tyrosine-protein kinase erbB-3 [K05084; EC 2.7.10.1]
* ERBB4 (100525789): LOW QUALITY PROTEIN: receptor tyrosine-protein kinase erbB-4 [K05085; EC 2.7.10.1]
* IGF1R (397350): insulin-like growth factor 1 receptor precursor [K05087; EC 2.7.10.1]
* KDR (397311): vascular endothelial growth factor receptor 2 isoform X2 [K05098; EC 2.7.10.1]
* MET (654328): hepatocyte growth factor receptor precursor [K05099; EC 2.7.10.1]
* IL12B (397076): interleukin-12 subunit beta precursor [K05425]
* VEGFA (397157): vascular endothelial growth factor A precursor [K05448]
* IGF1 (397491): insulin-like growth factor I precursor [K05459]
* HGF (100525120): hepatocyte growth factor isoform X3 [K05460]
* ACTG1 (397653): actin, cytoplasmic 2 [K05692]
* ACTB (414396): actin, cytoplasmic 1 [K05692]
* PTPN6 (100171389): tyrosine-protein phosphatase non-receptor type 6 isoform X2 [K05697; EC 3.1.3.48]
* SRC (100154503): proto-oncogene tyrosine-protein kinase Src isoform X3 [K05704; EC 2.7.10.2]
* FN1 (397620): LOW QUALITY PROTEIN: fibronectin [K05717]
* ITGB1 (397019): integrin beta-1 precursor [K05719]
* PTK2 (102167153): focal adhesion kinase 1 isoform X1 [K05725; EC 2.7.10.2]
* VAV3 (100151826): LOW QUALITY PROTEIN: guanine nucleotide exchange factor VAV3 [K05730]
* VAV2 (100151931): guanine nucleotide exchange factor VAV2 isoform X1 [K05730]
* VAV1 (100519821): proto-oncogene vav [K05730]
* TIAM1 (100524587): T-lymphoma invasion and metastasis-inducing protein 1 [K05731]
* SLC9A1 (397458): sodium/hydrogen exchanger 1 [K05742]
* PXN (110256718): paxillin isoform X1 [K05760]
* RDX (494457): radixin [K05762]
* MSN (494458): moesin [K05763]
* PLCG2 (100518663): 1-phosphatidylinositol 4,5-bisphosphate phosphodiesterase gamma-2 isoform X1 [K05859; EC 3.1.4.11]
* PLCE1 (100157745): 1-phosphatidylinositol 4,5-bisphosphate phosphodiesterase epsilon-1 isoform X1 [K05860; EC 3.1.4.11]
* HCLS1 (100521992): hematopoietic lineage cell-specific protein [K06106]
* CTTN (100737993): src substrate cortactin isoform X1 [K06106]
* PTCH1 (100627504): protein patched homolog 1 isoform X1 [K06225]
* SMO (100515110): smoothened homolog [K06226]
* COL1A2 (100626716): collagen alpha-2(I) chain precursor [K06236]
* COL1A1 (100738123): collagen alpha-1(I) chain isoform X1 [K06236]
* VTN (397192): vitronectin precursor [K06251]
* HSPG2 (100517288): basement membrane-specific heparan sulfate proteoglycan core protein isoform X1 [K06255]
* CD44 (100525150): CD44 antigen isoform X9 [K06256]
* SDC1 (100519770): syndecan-1 precursor [K06257]
* PPP1CB (397378): serine/threonine-protein phosphatase PP1-beta catalytic subunit [K06269; EC 3.1.3.16]
* PPP1CA (733611): serine/threonine-protein phosphatase PP1-alpha catalytic subunit [K06269; EC 3.1.3.16]
* PPP1CC (733612): serine/threonine-protein phosphatase PP1-gamma catalytic subunit [K06269; EC 3.1.3.16]
* PPP1R12A (397190): LOW QUALITY PROTEIN: protein phosphatase 1 regulatory subunit 12A [K06270]
* PDPK1 (100192445): 3-phosphoinositide-dependent protein kinase 1 [K06276; EC 2.7.11.1]
* CAV1 (404693): caveolin-1 isoform b [K06278]
* ITGA2 (397483): integrin alpha-2 precursor [K06481]
* ITGA5 (100155091): integrin alpha-5 [K06484]
* ITGAV (397285): integrin alpha-V precursor [K06487]
* ITGB3 (397063): integrin beta-3 precursor [K06493]
* CD63 (100155929): CD63 antigen [K06497]
* ITGB5 (100134977): integrin beta-5 precursor [K06588]
* CDKN1A (100152215): LOW QUALITY PROTEIN: cyclin-dependent kinase inhibitor 1 [K06625]
* MDM2 (100125959): E3 ubiquitin-protein ligase Mdm2 [K06643; EC 2.3.2.27]
* MTOR (100127359): serine/threonine-protein kinase mTOR [K07203; EC 2.7.11.1]
* PTPN11 (100170851): tyrosine-protein phosphatase non-receptor type 11 isoform X1 [K07293; EC 3.1.3.48]
* PTPN11B (100620540): tyrosine-protein phosphatase non-receptor type 11-like [K07293; EC 3.1.3.48]
* ARHGEF12 (100523324): rho guanine nucleotide exchange factor 12 isoform X5 [K07532]
* KRAS (100518251): GTPase KRas isoform X2 [K07827]
* NRAS (100739349): GTPase NRas precursor [K07828]
* RRAS (100516558): ras-related protein R-Ras [K07829]
* 100155308: LOW QUALITY PROTEIN: ras-related protein R-Ras2 [K07830]
* RRAS2 (110259297): ras-related protein R-Ras2 isoform X1 [K07830]
* MRAS (100621398): ras-related protein M-Ras isoform X1 [K07831]
* HPSE (100271932): heparanase precursor [K07964; EC 3.2.1.166]
* HPSE2 (100157983): inactive heparanase-2 isoform X1 [K07965; EC 3.2.1.-]
* EZR (100152815): ezrin [K08007]
* GPC1 (100525965): glypican-1 isoform X2 [K08107]
* GPC3 (100516171): glypican-3 [K08109]
* LUM (100152607): lumican precursor [K08122]
* HIF1A (396696): hypoxia-inducible factor 1-alpha [K08268]
* HBEGF (397564): proheparin-binding EGF-like growth factor precursor [K08523]
* ESR1 (397435): estrogen receptor [K08550]
* ARAF (397601): serine/threonine-protein kinase A-Raf [K08845; EC 2.7.11.1]
* TWIST1 (100516456): twist-related protein 1 [K09069]
* TWIST2 (100519927): twist-related protein 2 [K09069]
* TFAP4 (110259938): transcription factor AP-4 isoform X1 [K09108]
* ANK2 (100512728): LOW QUALITY PROTEIN: ankyrin-2 [K09255]
* ANK3 (100154687): LOW QUALITY PROTEIN: ankyrin-3 [K09259]
* HOXD10 (100517431): homeobox protein Hox-D10 [K09295]
* HSPB2 (100520143): heat shock protein beta-2 [K09543]
* GAB1 (100511026): LOW QUALITY PROTEIN: GRB2-associated-binding protein 1 [K09593]
* TLR2 (396623): toll-like receptor 2 precursor [K10159]
* TLR4 (399541): toll-like receptor 4 isoform 1 precursor [K10160]
* NANOG (100170132): homeobox protein NANOG [K10164]
* NANOG (106507523): homeobox protein NANOG [K10164]
* ANK1 (100157679): LOW QUALITY PROTEIN: ankyrin-1 [K10380]
* SHH (100512749): sonic hedgehog protein preproprotein [K11988]
* IHH (397174): indian hedgehog protein precursor [K11989]
* PPP1R12B (100525832): protein phosphatase 1 regulatory subunit 12B isoform X12 [K12329]
* ARHGEF1 (100518073): rho guanine nucleotide exchange factor 1 isoform X11 [K12330]
* FRS2 (100517823): fibroblast growth factor receptor substrate 2 [K12461]
* DDX5 (102158045): probable ATP-dependent RNA helicase DDX5 isoform X1 [K12823; EC 5.6.2.7]
* CAV2 (100125375): caveolin-2 [K12958]
* CAV3 (641358): caveolin-3 [K12959]
* TGFB1 (397078): transforming growth factor beta-1 precursor [K13375]
* TGFB2 (397084): transforming growth factor beta-2 isoform X1 [K13376]
* IGF2 (396916): insulin-like growth factor II preproprotein [K13769]
* SDC2 (100152754): syndecan-2 precursor [K16336]
* SDC4 (397528): syndecan-4 precursor [K16338]
* IQGAP1 (100157656): ras GTPase-activating-like protein IQGAP1 [K16848]
* THBS1 (492313): thrombospondin-1 precursor [K16857]
* MIR21 (100316568): ssc-miR-21 [K16863]
* MIR10B (100498711): microRNA 10 [K16864]
* MIR10A (100498783): microRNA 10 [K16864]
* PDCD4 (100157112): programmed cell death protein 4 [K16865]
* TIMP3 (396775): metalloproteinase inhibitor 3 [K16866]
* NUDT16L1 (100511443): NUDT16-like protein 1 [K16867]
* ROCK2 (397445): rho-associated protein kinase 2 isoform X1 [K17388; EC 2.7.11.39]
* PPP1R12C (100626700): protein phosphatase 1 regulatory subunit 12C isoform X2 [K17457]
* FGF2 (397643): fibroblast growth factor 2 [K18497]
* PRKCB (100522792): protein kinase C beta type isoform X1 [K19662; EC 2.7.11.13]
* PRKCG (100518074): protein kinase C gamma type isoform X3 [K19663; EC 2.7.11.13]

Name of this pathway: Proteoglycans in cancer - Sus scrofa (pig)
KEGG pathway ssc05205
Class: Human Diseases > Cancer: overview

Many proteoglycans (PGs) in the tumor microenvironment have been shown to be key macromolecules that contribute to biology of various types of cancer including proliferation, adhesion, angiogenesis and metastasis, affecting tumor progress. The four main types of proteoglycans include hyaluronan (HA), which does not occur as a PG but in free form, heparan sulfate proteoglycans (HSPGs), chondroitin sulfate proteoglycans (CSPGs), dematan sulfate proteoglycans (DSPG) and keratan sulfate proteoglycans (KSPGs). Among these proteoglycans such as HA, acting with CD44, promotes tumor cell growth and migration, whereas other proteoglycans such as syndecans (-1~-4), glypican (-1, -3) and perlecan may interact with growth factors, cytokines, morphogens and enzymes through HS chains, also leading to tumor growth and invasion. In contrast, some of the small leucine-rich proteolgycans, such as decorin and lumican, can function as tumor repressors, and modulate the signaling pathways by the interaction of their core proteins and multiple receptors.
